Serine biosynthesis in Candidatus Saccharibacteria bacterium oral taxon 488 AC001

Genome GCA_005697215.1 (Other_Bacteria); 2 of 4 orthologous groups present.

- SerB, Phosphoserine phosphatase (COG0560; EC 3.1.3.3): FBF24_01730 (QCT40609.1, 244 aa)
  (1) O-phospho-L-serine + H2O = L-serine + phosphate. (2) O-phospho-D-serine + H2O = D-serine + phosphate
- GlyA, Glycine/serine hydroxymethyltransferase (COG0112; EC 2.1.2.1): FBF24_03660 (QCT40962.1, 423 aa)
  (6R)-5,10-methylene-5,6,7,8-tetrahydrofolate + glycine + H2O = (6S)-5,6,7,8-tetrahydrofolate + L-serine
Not found in this genome: SerA (COG0111), SerC (COG1932)
